Organism: Actinomycetospora corticicola. Proteins placed by automatic annotation (unreviewed entries).

Sub-pathway: 7,8-diaminononanoate from 8-amino-7-oxononanoate (SAM route)
Step 1 of 1: adenosylmethionine--8-amino-7-oxononanoate transaminase (EC 2.6.1.62). Genes: bioA (BJ983_001905, A0A7Y9DUJ7)
  (8S)-8-amino-7-oxononanoate + S-adenosyl-L-methionine = S-adenosyl-4-methylsulfanyl-2-oxobutanoate + (7R,8S)-7,8-diammoniononanoate [RHEA:16861]

Sub-pathway: biotin from 7,8-diaminononanoate
Step 1 of 2: dethiobiotin synthase (EC 6.3.3.3). Genes: bioD (BJ983_001898, A0A7Y9J5A6)
  (7R,8S)-7,8-diammoniononanoate + CO2 + ATP = (4R,5S)-dethiobiotin + ADP + phosphate + 3 H(+) [RHEA:15805]
Step 2 of 2: biotin synthase (EC 2.8.1.6). Genes: bioB (BJ983_001897, A0A7Y9DUK0)
  (4R,5S)-dethiobiotin + (sulfur carrier)-SH + 2 reduced [2Fe-2S]-[ferredoxin] + 2 S-adenosyl-L-methionine = (sulfur carrier)-H + biotin + 2 5'-deoxyadenosine + 2 L-methionine + 2 oxidized [2Fe-2S]-[ferredoxin] [RHEA:22060]

Pathway: biotin biosynthesis (cofactor biosynthesis) in Actinomycetospora corticicola.
